Pathway: Cyanoamino acid metabolism - Muribaculum gordoncarteri
KEGG pathway mgod00460
Organism: Muribaculum gordoncarteri (Prokaryotes > Bacteria > Bacteroidota > Muribaculum)
Genes are placed on KEGG's reference pathway by orthology. The organism may not use every step.
Class: Metabolism > Metabolism of other amino acids

Reactions:
* L-Aspartate => L-Asparagine. ATP + L-Aspartate + Ammonia <=> AMP + Diphosphate + L-Asparagine (R00483, EC 6.3.1.1). Catalysed by aspartate--ammonia ligase: E7746_11205.
* L-Asparagine => L-Aspartate. L-Asparagine + H2O <=> L-Aspartate + Ammonia (R00485, EC 3.5.1.1). Catalysed by L-asparaginase: E7746_09885.
* Dhurrin => (S)-4-Hydroxymandelonitrile. Dhurrin + H2O <=> (S)-4-Hydroxymandelonitrile + beta-D-Glucose (R10035, EC 3.2.1.21). Catalysed by beta-glucosidase: bglX (E7746_00510), E7746_00695, E7746_00865, E7746_01625, E7746_11535.
* Glycine <=> L-Serine. 5,10-Methylenetetrahydrofolate + Glycine + H2O <=> Tetrahydrofolate + L-Serine (R00945, EC 2.1.2.1). Catalysed by glycine hydroxymethyltransferase: E7746_03740.
* Prunasin => Mandelonitrile. Prunasin + H2O <=> Mandelonitrile + D-Glucose (R02558, EC 3.2.1.21). Catalysed by beta-glucosidase: bglX, E7746_00695, E7746_00865, E7746_01625, E7746_11535.
* Amygdalin => Prunasin. Prunasin + D-Glucose <=> Amygdalin + H2O (R02985, EC 3.2.1.21). Catalysed by beta-glucosidase: bglX, E7746_00695, E7746_00865, E7746_01625, E7746_11535.
* Lotaustralin => (2R)-2-Hydroxy-2-methylbutanenitrile. Lotaustralin + H2O <=> (2R)-2-Hydroxy-2-methylbutanenitrile + beta-D-Glucose (R10039, EC 3.2.1.21). Catalysed by beta-glucosidase: bglX, E7746_00695, E7746_00865, E7746_01625, E7746_11535.
* Linamarin => Acetone cyanohydrin. Linamarin + H2O <=> Acetone cyanohydrin + beta-D-Glucose (R10040, EC 3.2.1.21). Catalysed by beta-glucosidase: bglX, E7746_00695, E7746_00865, E7746_01625, E7746_11535.
